CDP-diacylglycerol biosynthesis in Desulfacinum infernum DSM 9756

Class: Phospholipid metabolism. Proteins placed by automatic annotation (unreviewed entries).

Sub-pathway: CDP-diacylglycerol from sn-glycerol 3-phosphate
Step 1 of 3: glycerol-3-phosphate 1-O-acyltransferase (EC 2.3.1.15). Genes: SAMN02745206_00667 (A0A1M4VHP4)
  sn-glycerol 3-phosphate + an acyl-CoA = a 1-acyl-sn-glycero-3-phosphate + CoA [RHEA:15325]
Step 2 of 3: 1-acylglycerol-3-phosphate O-acyltransferase (EC 2.3.1.51). Genes: SAMN02745206_02341 (A0A1M5D3Q8)
  a 1-acyl-sn-glycero-3-phosphate + an acyl-CoA = a 1,2-diacyl-sn-glycero-3-phosphate + CoA [RHEA:19709]
Step 3 of 3: phosphatidate cytidylyltransferase (EC 2.7.7.41). Genes: SAMN02745206_02147 (A0A1M5C8W0)
  a 1,2-diacyl-sn-glycero-3-phosphate + CTP + H(+) = a CDP-1,2-diacyl-sn-glycerol + diphosphate [RHEA:16229]
